Riboflavin biosynthesis in Modestobacter muralis

Class: Cofactor biosynthesis. Proteins placed by automatic annotation (unreviewed entries).

Sub-pathway: 2-hydroxy-3-oxobutyl phosphate from D-ribulose 5-phosphate
Step 1 of 1: 3,4-dihydroxy-2-butanone-4-phosphate synthase (EC 4.1.99.12); GTP cyclohydrolase II (EC 3.5.4.25). Genes: ribBA (GCU67_18575, A0A6P0EYL8)
  D-ribulose 5-phosphate = (2S)-2-hydroxy-3-oxobutyl phosphate + formate + H(+) [RHEA:18457]
  GTP + 4 H2O = 2,5-diamino-6-hydroxy-4-(5-phosphoribosylamino)-pyrimidine + formate + 2 phosphate + 3 H(+) [RHEA:23704]

Sub-pathway: 5-amino-6-(D-ribitylamino)uracil from GTP
Step 2 of 4: diaminohydroxyphosphoribosylaminopyrimidine deaminase (EC 3.5.4.26); 5-amino-6-(5-phosphoribosylamino)uracil reductase (EC 1.1.1.193). Genes: ribD (GCU67_18585, A0A6P0HC56)
  2,5-diamino-6-hydroxy-4-(5-phosphoribosylamino)-pyrimidine + H2O + H(+) = 5-amino-6-(5-phospho-D-ribosylamino)uracil + NH4(+) [RHEA:21868]
  5-amino-6-(5-phospho-D-ribitylamino)uracil + NADP(+) = 5-amino-6-(5-phospho-D-ribosylamino)uracil + NADPH + H(+) [RHEA:17845]

Sub-pathway: riboflavin from 2-hydroxy-3-oxobutyl phosphate and 5-amino-6-(D-ribitylamino)uracil
Step 1 of 2: 6,7-dimethyl-8-ribityllumazine synthase (EC 2.5.1.78). Genes: ribH (GCU67_18570, A0A6P0F222)
  (2S)-2-hydroxy-3-oxobutyl phosphate + 5-amino-6-(D-ribitylamino)uracil = 6,7-dimethyl-8-(1-D-ribityl)lumazine + phosphate + 2 H2O + H(+) [RHEA:26152]
